Organism: Brenneria goodwinii. Proteins placed by automatic annotation (unreviewed entries).

Sub-pathway: L-homoserine from L-aspartate
Step 1 of 3: aspartate kinase (EC 2.7.2.4). Genes: BN1221_02152c (A0A0G4JUW3)
  L-aspartate + ATP = 4-phospho-L-aspartate + ADP [RHEA:23776]
Step 1 of 3: aspartate kinase (EC 2.7.2.4); homoserine dehydrogenase (EC 1.1.1.3). Genes: BN1221_01289c (A0A0G4JT15), BN1221_02330 (A0A0G4JVB9)
  L-aspartate + ATP = 4-phospho-L-aspartate + ADP [RHEA:23776]
  L-homoserine + NAD(+) = L-aspartate 4-semialdehyde + NADH + H(+) [RHEA:15757]
  L-homoserine + NADP(+) = L-aspartate 4-semialdehyde + NADPH + H(+) [RHEA:15761]
Step 2 of 3: aspartate-semialdehyde dehydrogenase (EC 1.2.1.11). Genes: asd (BN1221_01946, A0A0G4JUA7)
  L-aspartate 4-semialdehyde + phosphate + NADP(+) = 4-phospho-L-aspartate + NADPH + H(+) [RHEA:24284]

Sub-pathway: L-methionine from L-homocysteine (MetE route)
Step 1 of 1: 5-methyltetrahydropteroyltriglutamate--homocysteine S-methyltransferase (EC 2.1.1.14). Genes: metE (BN1221_01821, A0A0G4JU22)
  5-methyltetrahydropteroyltri-L-glutamate + L-homocysteine = tetrahydropteroyltri-L-glutamate + L-methionine [RHEA:21196]

Sub-pathway: L-methionine from L-homocysteine (MetH route)
Step 1 of 1: methionine synthase (EC 2.1.1.13). Genes: BN1221_02138 (A0A0G4JUS1)
  (6S)-5-methyl-5,6,7,8-tetrahydrofolate + L-homocysteine = (6S)-5,6,7,8-tetrahydrofolate + L-methionine [RHEA:11172]

Sub-pathway: O-acetyl-L-homoserine from L-homoserine
Step 1 of 1: homoserine O-acetyltransferase (EC 2.3.1.31). Genes: metXA (BN1221_03815c, A0A0G4JZG0)
  L-homoserine + acetyl-CoA = O-acetyl-L-homoserine + CoA [RHEA:13701]

Sub-pathway: O-succinyl-L-homoserine from L-homoserine
Step 1 of 1: homoserine O-succinyltransferase (EC 2.3.1.46). Genes: metAS (BN1221_02137, A0A0G4JUU5)
  L-homoserine + succinyl-CoA = O-succinyl-L-homoserine + CoA [RHEA:22008]

Pathway: L-methionine biosynthesis via de novo pathway (amino-acid biosynthesis) in Brenneria goodwinii.
